# Terpenoid backbone biosynthesis - Brucella sp. 2002734562
KEGG pathway bru00900
Organism: Brucella sp. 2002734562 (Prokaryotes > Bacteria > Alphaproteobacteria > Brucella)
The steps and any description are KEGG's general ones. This genome's genes are matched to them by orthology.
Class: Metabolism > Metabolism of terpenoids and polyketides

Terpenoids, also known as isoprenoids, are a large class of natural products consisting of isoprene (C5) units. There are two biosynthetic pathways, the mevalonate pathway and the non-mevalonate pathway or the MEP/DOXP pathway, for the terpenoid building blocks: isopentenyl diphosphate (IPP) and dimethylallyl diphosphate (DMAPP). The action of prenyltransferases then generates higher-order building blocks: geranyl diphosphate (GPP), farsenyl diphosphate (FPP), and geranylgeranyl diphosphate (GGPP), which are the precursors of monoterpenoids (C10), sesquiterpenoids (C15), and diterpenoids (C20), respectively. Condensation of these building blocks gives rise to the precursors of sterols (C30) and carotenoids (C40). The MEP/DOXP pathway is absent in higher animals and fungi, but in green plants the MEP/DOXP and mevalonate pathways co-exist in separate cellular compartments. The MEP/DOXP pathway, operating in the plastids, is responsible for the formation of essential oil monoterpenes and linalyl acetate, some sesquiterpenes, diterpenes, and carotenoids and phytol. The mevalonate pathway, operating in the cytosol, gives rise to triterpenes, sterols, and most sesquiterpenes.

C5 isoprenoid biosynthesis, non-mevalonate pathway (module M00096, partly present):
1) D-Glyceraldehyde 3-phosphate + Pyruvate <=> 1-Deoxy-D-xylulose 5-phosphate. Pyruvate + D-Glyceraldehyde 3-phosphate <=> 1-Deoxy-D-xylulose 5-phosphate + CO2 (R05636, EC 2.2.1.7). Catalysed by 1-deoxy-D-xylulose-5-phosphate synthase: BFS01_02185.
2) 1-Deoxy-D-xylulose 5-phosphate => 2-C-Methyl-D-erythritol 4-phosphate. Reaction R05688. No gene is listed for this step.
3) 2-C-Methyl-D-erythritol 4-phosphate => 4-(Cytidine 5'-diphospho)-2-C-methyl-D-erythritol. 2-C-Methyl-D-erythritol 4-phosphate + CTP <=> 4-(Cytidine 5'-diphospho)-2-C-methyl-D-erythritol + Diphosphate (R05633, EC 2.7.7.60). Catalysed by 2-C-methyl-D-erythritol 4-phosphate cytidylyltransferase / 2-C-methyl-D-erythritol 2,4-cyclodiphosphate synthase: ispDF (BFS01_05445).
4) 4-(Cytidine 5'-diphospho)-2-C-methyl-D-erythritol => 2-Phospho-4-(cytidine 5'-diphospho)-2-C-methyl-D-erythritol. 4-(Cytidine 5'-diphospho)-2-C-methyl-D-erythritol + ATP <=> 2-Phospho-4-(cytidine 5'-diphospho)-2-C-methyl-D-erythritol + ADP (R05634, EC 2.7.1.148). Catalysed by 4-diphosphocytidyl-2-C-methyl-D-erythritol kinase: BFS01_02000.
5) 2-Phospho-4-(cytidine 5'-diphospho)-2-C-methyl-D-erythritol => 2-C-Methyl-D-erythritol 2,4-cyclodiphosphate. 2-Phospho-4-(cytidine 5'-diphospho)-2-C-methyl-D-erythritol <=> 2-C-Methyl-D-erythritol 2,4-cyclodiphosphate + CMP (R05637, EC 4.6.1.12). Catalysed by 2-C-methyl-D-erythritol 4-phosphate cytidylyltransferase / 2-C-methyl-D-erythritol 2,4-cyclodiphosphate synthase: ispDF.
6) 2-C-Methyl-D-erythritol 2,4-cyclodiphosphate => 1-Hydroxy-2-methyl-2-butenyl 4-diphosphate. 2-C-Methyl-D-erythritol 2,4-cyclodiphosphate + 2 Reduced ferredoxin <=> 1-Hydroxy-2-methyl-2-butenyl 4-diphosphate + H2O + 2 Oxidized ferredoxin (R08689, EC 1.17.7.1). Catalysed by (E)-4-hydroxy-3-methylbut-2-enyl-diphosphate synthase: BFS01_08500. Alternatively: 1-Hydroxy-2-methyl-2-butenyl 4-diphosphate + H2O + Oxidized flavodoxin <=> 2-C-Methyl-D-erythritol 2,4-cyclodiphosphate + Reduced flavodoxin (R10859, EC 1.17.7.3). Catalysed by (E)-4-hydroxy-3-methylbut-2-enyl-diphosphate synthase: BFS01_08500.
7) 1-Hydroxy-2-methyl-2-butenyl 4-diphosphate => Isopentenyl diphosphate. 1-Hydroxy-2-methyl-2-butenyl 4-diphosphate + 2 Reduced ferredoxin + 2 H+ <=> Isopentenyl diphosphate + 2 Oxidized ferredoxin + H2O (R05884, EC 1.17.7.4). Catalysed by 4-hydroxy-3-methylbut-2-en-1-yl diphosphate reductase: BFS01_02365.
8) Isopentenyl diphosphate <=> Dimethylallyl diphosphate. Reaction R01123. No gene is listed for this step.

C10-C20 isoprenoid biosynthesis, bacteria (module M00364, partly present):
1) Dimethylallyl diphosphate + Isopentenyl diphosphate => Geranyl diphosphate. Dimethylallyl diphosphate + Isopentenyl diphosphate <=> Diphosphate + Geranyl diphosphate (R01658, EC 2.5.1.1). Catalysed by farnesyl diphosphate synthase: BFS01_08495.
2) Geranyl diphosphate + Isopentenyl diphosphate => trans,trans-Farnesyl diphosphate. Geranyl diphosphate + Isopentenyl diphosphate <=> Diphosphate + trans,trans-Farnesyl diphosphate (R02003, EC 2.5.1.10). Catalysed by farnesyl diphosphate synthase: BFS01_08495.
3) trans,trans-Farnesyl diphosphate + Isopentenyl diphosphate => Geranylgeranyl diphosphate. Reaction R02061. No gene is listed for this step.

Further reactions:
- Acetyl-CoA <=> Acetoacetyl-CoA. 2 Acetyl-CoA <=> CoA + Acetoacetyl-CoA (R00238, EC 2.3.1.9). Catalysed by acetyl-CoA C-acetyltransferase: BFS01_08475, BFS01_12510, BFS01_14120.
- trans-Anhydromevalonate 5-phosphate => Isopentenyl phosphate. trans-Anhydromevalonate 5-phosphate <=> Isopentenyl phosphate + CO2 (R12895, EC 4.1.1.126). Catalysed by flavin prenyltransferase: BFS01_14645.
- 1-Hydroxy-2-methyl-2-butenyl 4-diphosphate => Dimethylallyl diphosphate. Dimethylallyl diphosphate + 2 Oxidized ferredoxin + H2O <=> 1-Hydroxy-2-methyl-2-butenyl 4-diphosphate + 2 Reduced ferredoxin + 2 H+ (R08210, EC 1.17.7.4). Catalysed by 4-hydroxy-3-methylbut-2-en-1-yl diphosphate reductase: BFS01_02365.
- trans,trans-Farnesyl diphosphate => di-trans,poly-cis-Undecaprenyl diphosphate. trans,trans-Farnesyl diphosphate + 8 Isopentenyl diphosphate <=> di-trans,poly-cis-Undecaprenyl diphosphate + 8 Diphosphate (R06447, EC 2.5.1.31). Catalysed by undecaprenyl diphosphate synthase: BFS01_05620.
- trans,trans-Farnesyl diphosphate => all-trans-Octaprenyl diphosphate. trans,trans-Farnesyl diphosphate + 5 Isopentenyl diphosphate <=> all-trans-Octaprenyl diphosphate + 5 Diphosphate (R09248, EC 2.5.1.90). Catalysed by octaprenyl-diphosphate synthase: BFS01_02025.

Compounds on the reference map, across all species:
Pyruvate; Acetyl-CoA; D-Glyceraldehyde 3-phosphate; Isopentenyl diphosphate; Dimethylallyl diphosphate; Acetoacetyl-CoA; Geranyl diphosphate; Geranylgeranyl diphosphate; (S)-3-Hydroxy-3-methylglutaryl-CoA; (R)-Mevalonate; trans,trans-Farnesyl diphosphate; (R)-5-Phosphomevalonate; (2E,6E)-Farnesol; (R)-5-Diphosphomevalonate; all-trans-Hexaprenyl diphosphate; cis-1,4-Polyisoprene; 2-trans,6-trans-Farnesal; all-trans-Nonaprenyl diphosphate; all-trans-Octaprenyl diphosphate; all-trans-Heptaprenyl diphosphate; Protein C-terminal S-farnesyl-L-cysteine; di-trans,poly-cis-Undecaprenyl diphosphate; Protein C-terminal S-farnesyl-L-cysteine methyl ester; Phytyl diphosphate; ditrans,polycis-Polyprenyl diphosphate; Polyprenol; 2-C-Methyl-D-erythritol 4-phosphate; 4-(Cytidine 5'-diphospho)-2-C-methyl-D-erythritol; 2-Phospho-4-(cytidine 5'-diphospho)-2-C-methyl-D-erythritol; 1-Deoxy-D-xylulose 5-phosphate; 2-C-Methyl-D-erythritol 2,4-cyclodiphosphate; 1-Hydroxy-2-methyl-2-butenyl 4-diphosphate; Isoprene; 2-cis,6-trans-Farnesyl diphosphate; all-trans-Decaprenyl diphosphate; trans,octacis-Decaprenyl diphosphate; Farnesylcysteine; 2-cis,6-cis-Farnesyl diphosphate; tritrans,heptacis-Undecaprenyl diphosphate; trans,polycis-Polyprenyl diphosphate; S-Farnesyl protein; trans,trans-Farnesyl phosphate; Isopentenyl phosphate; (R)-Mevalonate 3-phosphate; (R)-Mevalonate 3,5-bisphosphate; trans-Anhydromevalonate 5-phosphate

Related pathways:
- Glycolysis / Gluconeogenesis; Ubiquinone and other terpenoid-quinone biosynthesis; Cysteine and methionine metabolism; Carotenoid biosynthesis
